Nitrate reduction (assimilation) in Pengzhenrongella sicca

Class: Nitrogen metabolism. Proteins placed by automatic annotation (unreviewed entries).

Member: assimilatory sulfite reductase (ferredoxin) (EC 1.8.7.1). Genes: nirB (J4E96_12745, A0A8A4Z9Z7)
  hydrogen sulfide + 6 oxidized [2Fe-2S]-[ferredoxin] + 3 H2O = sulfite + 6 reduced [2Fe-2S]-[ferredoxin] + 7 H(+) [RHEA:23132]
